EMBL GEMs Rhizobium oryzae B4P: Mannan Metabolism
Organism: Rhizobium oryzae B4P
3 reactions and 1 gene.
The model file names no subsystems; reactions are grouped by the subsystem or pathway that their identifiers have in BiGG, VMH, KEGG or MetaCyc, so a group may be only a fragment of its pathway.

1. Mannase
   H2O + Mannotetraose => D-Mannose + Mannotriose (beta-1,4)  (cytosol)
   Genes: WP_085424522.1

2. Mannase
   H2O + Mannotriose (beta-1,4) => D-Mannose + Mannobiose (beta-1,4)  (cytosol)
   Genes: WP_085424522.1

3. Mannase
   H2O + Mannobiose (beta-1,4) => 2 D-Mannose  (cytosol)
   Genes: WP_085424522.1